Other interleukin signaling

Organism: Xenopus tropicalis
Source: Reactome R-XTR-449836; GO: cytokine-mediated signaling pathway (GO:0019221)

Inferred computationally, by protein orthology, from the curated human pathway; names of forms and residue numbers follow that pathway's proteins.

Evidence (PubMed): 21377040

Parent pathway: Signaling by Interleukins

Steps, following the curated links (steps without a link are placed after those that make their inputs):

Step 1. IL34 dimerizes
Inputs: 2 IL34
Outputs: IL34 dimer
Takes place in: extracellular region
Where:
  IL34 dimer = complex of 2 IL34
Evidence (PubMed): 22483114, 20051473, 22579672, 18467591
Leads to: step 2

Step 2. IL34 dimer binds SDC1
Inputs: IL34 dimer [extracellular region] + SDC1 [plasma membrane]
Outputs: IL34 dimer:SDC1 [plasma membrane]
Where:
  IL34 dimer:SDC1 = complex of IL34 dimer, SDC1
Evidence (PubMed): 25662098
Leads to: step 3

Step 3. IL34 dimer:SDC1 binds CSF1R
Inputs: CSF1R + IL34 dimer:SDC1
Outputs: IL34 dimer:SDC1:CSF1R
Takes place in: plasma membrane
Where:
  IL34 dimer:SDC1:CSF1R = complex of CSF1R, IL34 dimer:SDC1
Evidence (PubMed): 25662098

Step 4. IL34 dimer binds CSF1R
Inputs: CSF1R [plasma membrane] + IL34 dimer [extracellular region]
Outputs: CSF1R:IL34 dimer [plasma membrane]
Where:
  CSF1R:IL34 dimer = complex of CSF1R, IL34 dimer
Evidence (PubMed): 22483114, 23478061, 22579672, 18467591

Step 5. Caspase-3 cleaves pro-interleukin-16
Inputs: IL16(1-1332)
Outputs: IL16(1-1211) + IL16(1212-1332)
Takes place in: cytosol
Catalysed by: Caspase-3, cysteine-type endopeptidase activator activity involved in apoptotic process
Where:
  Caspase-3 = complex of 2 CASP3(29-175):CASP3(176-277)
  CASP3(29-175):CASP3(176-277) = complex of casp3.2(176-277), casp3.2(29-175)
Evidence (PubMed): 10857846, 9422780
Leads to: step 6

Step 6. Interleukin-16 is secreted
Inputs: IL16(1212-1332) [cytosol]
Outputs: IL16(1212-1332) [extracellular region]
Evidence (PubMed): 10395686

Step 7. CD4 binds Interleukin-16
Inputs: CD4 [plasma membrane] + IL16(1212-1332) [extracellular region]
Outputs: CD4:IL16(1212-1332) [plasma membrane]
Where:
  CD4:IL16(1212-1332) = complex of CD4, IL16(1212-1332)
Evidence (PubMed): 10857846, 10438516, 7615501, 19265505, 10779741

Step 8. CSF3R binds CSF3 dimer
Inputs: CSF3R [plasma membrane] + CSF3 dimer [extracellular region]
Outputs: CSF3 dimer:CSF3R [plasma membrane]
Where:
  CSF3 dimer = complex of 2 CSF3
  CSF3 dimer:CSF3R = complex of CSF3R, CSF3 dimer
Evidence (PubMed): 7805849, 11957189, 16720384, 10537111, 22053285, 2147944, 16492764, 18400509
Leads to: step 9

Step 9. CSF3 dimer:CSFR binds CSFR
Inputs: CSF3R + CSF3 dimer:CSF3R
Outputs: CSF3 dimer:2xCSF3R
Takes place in: plasma membrane
Where:
  CSF3 dimer:2xCSF3R = complex of CSF3R, CSF3 dimer:CSF3R
Evidence (PubMed): 16720384, 10537111, 16492764

Step 10. IFNL1 binds IL10RB:TYK2 and IFNLR1:JAK1
Inputs: IL10RB:TYK2 [plasma membrane] + IFNLR1:JAK1 [plasma membrane] + Homologues of IFNL1 [extracellular region]
Outputs: IFNL1:IFNLR1:JAK1:IL10RB:TYK2 [plasma membrane]
Where:
  IL10RB:TYK2 = complex of Homologues of IL10RB, TYK2
  Homologues of IL10RB = any of ifngr2, IL10RB, ifngr2.2
  IFNLR1:JAK1 = complex of Homologues of IFNLR1, JAK1
  Homologues of IFNLR1 = any of il22ra1(21-520), IFNLR1
  Homologues of IFNL1 = any of ifnl3(20-200), ifnl3.4(20-200), LOC101734074(20-200)
  IFNL1:IFNLR1:JAK1:IL10RB:TYK2 = complex of IL10RB:TYK2, IFNLR1:JAK1, Homologues of IFNL1
Evidence (PubMed): 21716315, 23291588, 12469119, 12483210, 20712454, 15166220
Follows, from another pathway: IL10RB binds TYK2 (in Interleukin-20 family signaling); JAK1 binds IFNLR1 (in Interleukin-20 family signaling)
Leads on, in another pathway, to: IFNL1:IFNLR1:JAK1:IL10RB:TYK2 phosphorylates JAK1,TYK2 (in Interleukin-20 family signaling)

Genes (18): A0A803K8J4, LOC101734074, casp3.2, csf1r, csf3, csf3r, ifngr2, ifngr2.2, ifnl3, ifnl3.4, ifnlr1, il10rb, il16, il22ra1, il34, jak1, sdc1, tyk2